Pathway: Base excision repair - Rhizobium leguminosarum bv. trifolii CB782
KEGG pathway rlu03410
Organism: Rhizobium leguminosarum bv. trifolii CB782 (Prokaryotes > Bacteria > Alphaproteobacteria > Rhizobium)
The steps and any description are KEGG's general ones. This genome's genes are matched to them by orthology.
Class: Genetic Information Processing > Replication and repair

## Genes
- RLEG12_28580: endonuclease III [K10773; EC 3.2.2.-, 4.2.99.18]
- RLEG12_26205: uracil-DNA glycosylase [K03648; EC 3.2.2.27]
- RLEG12_14595: adenine glycosylase [K03575; EC 3.2.2.31]
- RLEG12_26800: 3-methyladenine DNA glycosylase [K03652; EC 3.2.2.21]
- RLEG12_33225: 5-hydroxymethyluracil DNA glycosylase [K10563; EC 3.2.2.23, 4.2.99.18]
- RLEG12_29200: DNA-3-methyladenine glycosidase [K01247; EC 3.2.2.21]
- RLEG12_13675: 3-methyladenine DNA glycosylase [K01246; EC 3.2.2.20]
- RLEG12_03030: DNA polymerase [K21929; EC 3.2.2.27]
- RLEG12_16030: DNA polymerase [K21929; EC 3.2.2.27]
- RLEG12_24780: DNA polymerase [K21929; EC 3.2.2.27]
- RLEG12_18055: exodeoxyribonuclease III [K01142; EC 3.1.11.2]
- RLEG12_18855: exodeoxyribonuclease III [K01142; EC 3.1.11.2]
- RLEG12_30350: exodeoxyribonuclease III [K01142; EC 3.1.11.2]
- RLEG12_32090: DNA polymerase I [K02335; EC 2.7.7.7]
- RLEG12_19195: single-stranded DNA exonuclease [K07462; EC 3.1.-.-]
- RLEG12_24015: NAD-dependent DNA ligase LigA [K01972; EC 6.5.1.2]
